Organism: Pseudomonas protegens Pf-5. Proteins placed by automatic annotation (unreviewed entries).

Other members. Genes: rubA (PFL_6104, Q4K3M1), PFL_0266 (Q4KK21)

Pathway: alkane degradation (hydrocarbon metabolism) in Pseudomonas protegens Pf-5.
